Organism: Eutrema salsugineum
Source: PlantRegMap
Method: promoter scan with the factor's binding motif, no further support

Genes with the motif in their promoter (135):
Thhalv10000003m.g, Thhalv10000222m.g, Thhalv10000277m.g, Thhalv10000303m.g, Thhalv10000927m.g, Thhalv10000941m.g, Thhalv10001121m.g, Thhalv10001539m.g, Thhalv10001601m.g, Thhalv10002031m.g, Thhalv10002374m.g, Thhalv10002782m.g, Thhalv10002801m.g, Thhalv10002811m.g, Thhalv10002824m.g, Thhalv10002866m.g, Thhalv10002876m.g, Thhalv10003541m.g, Thhalv10003864m.g, Thhalv10003913m.g, Thhalv10004447m.g, Thhalv10004837m.g, Thhalv10005103m.g, Thhalv10005292m.g, Thhalv10005347m.g,
Thhalv10005443m.g, Thhalv10005449m.g, Thhalv10005500m.g, Thhalv10005559m.g, Thhalv10005998m.g, Thhalv10006435m.g, Thhalv10006558m.g, Thhalv10006716m.g, Thhalv10006890m.g, Thhalv10007219m.g, Thhalv10007589m.g, Thhalv10007875m.g, Thhalv10007948m.g, Thhalv10008603m.g, Thhalv10008612m.g, Thhalv10008695m.g, Thhalv10008746m.g, Thhalv10008970m.g, Thhalv10009040m.g, Thhalv10009183m.g, Thhalv10009601m.g, Thhalv10010177m.g, Thhalv10010234m.g, Thhalv10010433m.g, Thhalv10010540m.g,
Thhalv10010833m.g, Thhalv10011004m.g, Thhalv10011078m.g, Thhalv10011092m.g, Thhalv10011149m.g, Thhalv10012157m.g, Thhalv10012285m.g, Thhalv10013457m.g, Thhalv10013543m.g, Thhalv10014018m.g, Thhalv10014958m.g, Thhalv10015098m.g, Thhalv10015391m.g, Thhalv10015666m.g, Thhalv10015722m.g, Thhalv10016034m.g, Thhalv10016413m.g, Thhalv10016443m.g, Thhalv10016489m.g, Thhalv10016783m.g, Thhalv10016833m.g, Thhalv10016910m.g, Thhalv10017305m.g, Thhalv10017723m.g, Thhalv10017869m.g,
Thhalv10018017m.g, Thhalv10018325m.g, Thhalv10018707m.g, Thhalv10018779m.g, Thhalv10018896m.g, Thhalv10019653m.g, Thhalv10019715m.g, Thhalv10019857m.g, Thhalv10020021m.g, Thhalv10020247m.g, Thhalv10020541m.g, Thhalv10020923m.g, Thhalv10021182m.g, Thhalv10021285m.g, Thhalv10021386m.g, Thhalv10021707m.g, Thhalv10021780m.g, Thhalv10021868m.g, Thhalv10021935m.g, Thhalv10021945m.g, Thhalv10022113m.g, Thhalv10022230m.g, Thhalv10022391m.g, Thhalv10022546m.g, Thhalv10022756m.g,
Thhalv10023037m.g, Thhalv10023406m.g, Thhalv10023424m.g, Thhalv10023609m.g, Thhalv10023938m.g, Thhalv10023949m.g, Thhalv10024042m.g, Thhalv10024260m.g, Thhalv10024523m.g, Thhalv10024787m.g, Thhalv10025109m.g, Thhalv10025157m.g, Thhalv10025228m.g, Thhalv10025277m.g, Thhalv10025397m.g, Thhalv10026403m.g, Thhalv10026482m.g, Thhalv10026524m.g, Thhalv10026695m.g, Thhalv10027045m.g, Thhalv10027265m.g, Thhalv10027300m.g, Thhalv10027361m.g, Thhalv10027383m.g, Thhalv10027521m.g,
Thhalv10027969m.g, Thhalv10028204m.g, Thhalv10028215m.g, Thhalv10028232m.g, Thhalv10028280m.g, Thhalv10028305m.g, Thhalv10028598m.g, Thhalv10028668m.g, Thhalv10029261m.g, Thhalv10029524m.g

Regulon: Thhalv10016580m.g targets
